Pathway: Nicotinate and nicotinamide metabolism - Geovibrio thiophilus
KEGG pathway gtl00760
Organism: Geovibrio thiophilus (Prokaryotes > Bacteria > Deferribacterota > Geovibrio)
Derived from the reference map by orthology, which does not show that the pathway is active here.
Class: Metabolism > Metabolism of cofactors and vitamins

## NAD biosynthesis, aspartate => quinolinate => NAD (module M00115, complete in this genome)
1) L-Aspartate => Iminoaspartate. L-Aspartate + Oxygen <=> Iminoaspartate + Hydrogen peroxide (R00481, EC 1.4.3.16). Catalysed by L-aspartate oxidase: nadB (EP073_09540).
2) Iminoaspartate => Quinolinate. Quinolinate + 2 H2O + Orthophosphate <=> Iminoaspartate + Glycerone phosphate (R04292, EC 2.5.1.72). Catalysed by quinolinate synthase: nadA (EP073_09325).
3) Quinolinate => Nicotinate D-ribonucleotide. Nicotinate D-ribonucleotide + Diphosphate + CO2 <=> Quinolinate + 5-Phospho-alpha-D-ribose 1-diphosphate (R03348, EC 2.4.2.19). Catalysed by nicotinate-nucleotide pyrophosphorylase (carboxylating): nadC (EP073_06215).
4) Nicotinate D-ribonucleotide <=> Deamino-NAD+. ATP + Nicotinate D-ribonucleotide <=> Diphosphate + Deamino-NAD+ (R03005, EC 2.7.7.18). Catalysed by nicotinate-nucleotide adenylyltransferase: nadD (EP073_09135).
5) Deamino-NAD+ => NAD+. ATP + Deamino-NAD+ + Ammonia <=> AMP + Diphosphate + NAD+ (R00189, EC 6.3.1.5). Catalysed by NAD+ synthase: EP073_12855.

## Further reactions
  Nicotinate D-ribonucleotide <=> Nicotinate. Nicotinate D-ribonucleotide + Diphosphate + ADP + Orthophosphate <=> Nicotinate + 5-Phospho-alpha-D-ribose 1-diphosphate + ATP + H2O + H+ (R01724, EC 6.3.4.21). Catalysed by nicotinate phosphoribosyltransferase: EP073_10805.
  Nicotinate D-ribonucleotide => Nicotinate D-ribonucleoside. Nicotinate D-ribonucleotide + H2O <=> Nicotinate D-ribonucleoside + Orthophosphate (R03346, EC 3.1.3.5). Catalysed by 5'/3'-nucleotidase: surE (EP073_05745); 5'-nucleotidase / UDP-sugar diphosphatase: EP073_06935, nadN (EP073_07825).
  Deamino-NAD+ => Nicotinate D-ribonucleotide. Deamino-NAD+ + H2O <=> AMP + Nicotinate D-ribonucleotide (R03004, EC 3.6.1.9). Catalysed by nucleoside triphosphate diphosphatase: EP073_11865.
  Nicotinamide => Nicotinate. Nicotinamide + H2O <=> Nicotinate + Ammonia (R01268, EC 3.5.1.19). Catalysed by nicotinamidase/pyrazinamidase: EP073_10810.
  NAD+ => Nicotinamide D-ribonucleotide. NAD+ + H2O <=> AMP + Nicotinamide D-ribonucleotide (R00103, EC 3.6.1.9). Catalysed by nucleoside triphosphate diphosphatase: EP073_11865.
  Nicotinamide D-ribonucleotide <=> NAD+. ATP + Nicotinamide D-ribonucleotide <=> Diphosphate + NAD+ (R00137, EC 2.7.7.18). Catalysed by nicotinate-nucleotide adenylyltransferase: nadD.
  NAD+ => NADP+. ATP + NAD+ <=> ADP + NADP+ (R00104, EC 2.7.1.23). Catalysed by NAD+ kinase: EP073_09220.
  NAD+ => Nicotinamide. NAD+ + Histone N6-acetyl-L-lysine + H2O <=> Nicotinamide + Histone-L-lysine + O-Acetyl-ADP-ribose + H+ (R10633, EC 2.3.1.286). Catalysed by NAD-dependent protein deacetylase/lipoamidase: EP073_00500.
  NAD+ => Nicotinamide. NAD+ + Protein N6-acetyl-L-lysine + H2O <=> Nicotinamide + Protein lysine + O-Acetyl-ADP-ribose + H+ (R10634, EC 2.3.1.286). Catalysed by NAD-dependent protein deacetylase/lipoamidase: EP073_00500.
  Nicotinamide D-ribonucleotide => Nicotinamide-beta-riboside. Nicotinamide D-ribonucleotide + H2O <=> Nicotinamide-beta-riboside + Orthophosphate (R02323, EC 3.1.3.5). Catalysed by 5'/3'-nucleotidase: surE; 5'-nucleotidase / UDP-sugar diphosphatase: EP073_06935, nadN.

## Modules complete in this genome
  NAD biosynthesis, aspartate => quinolinate => NAD (M00115)
